# Chromatin organisation > DNA methylation > RNA-independent DNA methylation > BRAT1-BRP1 anti-silencing regulator complex > component BRP1

Organism: Brassica rapa
Source: MapMan bin assignment (PLAZA 5.0)

Genes assigned to this bin (1):
- BraA03t13065Z

Identifier: 12.5.2.6.2
Parent bin: Chromatin organisation > DNA methylation > RNA-independent DNA methylation > BRAT1-BRP1 anti-silencing regulator complex
